beta-Alanine metabolism - Enterobacter asburiae L1
KEGG pathway eau00410
Organism: Enterobacter asburiae L1 (Prokaryotes > Bacteria > Enterobacteria > Enterobacter)
The steps and any description are KEGG's general ones. This genome's genes are matched to them by orthology.
Class: Metabolism > Metabolism of other amino acids

## Reactions
* Propenoyl-CoA <=> 3-Hydroxypropionyl-CoA. 3-Hydroxypropionyl-CoA <=> Propenoyl-CoA + H2O (R03045, EC 4.2.1.17). Catalysed by enoyl-CoA hydratase: DI57_08510; 3-hydroxyacyl-CoA dehydrogenase / enoyl-CoA hydratase / 3-hydroxybutyryl-CoA epimerase: fadJ (DI57_03475); 3-hydroxyacyl-CoA dehydrogenase / enoyl-CoA hydratase / 3-hydroxybutyryl-CoA epimerase / enoyl-CoA isomerase: fadB (DI57_19555).
* 3-Oxopropanoate => Acetyl-CoA. 3-Oxopropanoate + CoA + NAD+ <=> Acetyl-CoA + CO2 + NADH + H+ (R00705, EC 1.2.1.18, 1.2.1.27). Catalysed by malonate-semialdehyde dehydrogenase (acetylating) / methylmalonate-semialdehyde dehydrogenase: DI57_02845.
* 3-Oxopropanoate => Acetyl-CoA. 3-Oxopropanoate + CoA + NADP+ <=> Acetyl-CoA + CO2 + NADPH + H+ (R00706, EC 1.2.1.18). Catalysed by malonate-semialdehyde dehydrogenase (acetylating) / methylmalonate-semialdehyde dehydrogenase: DI57_02845.
* beta-Alanine <=> 3-Oxopropanoate. beta-Alanine + 2-Oxoglutarate <=> 3-Oxopropanoate + L-Glutamate (R00908, EC 2.6.1.19). Catalysed by 4-aminobutyrate aminotransferase: DI57_08945, DI57_17175.
* beta-Alanine => Pantothenate. ATP + (R)-Pantoate + beta-Alanine <=> AMP + Diphosphate + Pantothenate (R02473, EC 6.3.2.1). Catalysed by pantoate--beta-alanine ligase: panC (DI57_14705).
* L-Aspartate => beta-Alanine. L-Aspartate <=> beta-Alanine + CO2 (R00489, EC 4.1.1.11). Catalysed by aspartate 1-decarboxylase: DI57_14710.
* 3-Ureidopropionate <=> beta-Alanine. 3-Ureidopropionate + H2O <=> beta-Alanine + CO2 + Ammonia (R00905, EC 3.5.1.6). Catalysed by beta-ureidopropionase / N-carbamoyl-L-amino-acid hydrolase: DI57_07170.
* 3-Aminopropanal => beta-Alanine. 3-Aminopropanal + NAD+ + H2O <=> beta-Alanine + NADH + H+ (R00904, EC 1.2.1.3). Catalysed by aldehyde dehydrogenase (NAD+): DI57_15715.
* 4-Aminobutyraldehyde => 4-Aminobutanoate. 4-Aminobutyraldehyde + NAD+ + H2O <=> 4-Aminobutanoate + NADH + H+ (R02549, EC 1.2.1.19, 1.2.1.3). Catalysed by aldehyde dehydrogenase (NAD+): DI57_15715; aminobutyraldehyde dehydrogenase: DI57_06945.
* 1,3-Diaminopropane => 3-Aminopropanal. 1,3-Diaminopropane + Oxygen + H2O <=> 3-Aminopropanal + Ammonia + Hydrogen peroxide (R03139, EC 1.4.3.21). Catalysed by primary-amine oxidase: tynA (DI57_08545).
